Organism: Iodobacter ciconiae H11R3, genome GCF_003952345.1 (Betaproteobacteria); 6 of 13 orthologous groups of one pathway present.

- PanB, Ketopantoate hydroxymethyltransferase (COG0413; EC 2.1.2.11): EJO50_RS10170 (WP_125973857.1, 263 aa)
- PanD, Aspartate 1-decarboxylase (COG0853; EC 4.1.1.11): EJO50_RS10070 (WP_125973823.1, 126 aa)
- PanC, Pantothenate synthetase (pantoate--beta-alanine ligase, AMP-forming) (COG0414; EC 6.3.2.1): EJO50_RS10175 (WP_125973859.1, 279 aa)
- CoaBC, Phosphopantothenoylcysteine synthetase (COG0452; EC 4.1.1.36;EC 6.3.2.5): EJO50_RS05280 (WP_125972158.1, 393 aa)
- CoaD, Phosphopantetheine adenylyltransferase (COG0669; EC 2.7.7.3): EJO50_RS15765 (WP_125975752.1, 165 aa)
- CoaE, Dephospho-CoA kinase (COG0237; EC 2.7.1.24): EJO50_RS11245 (WP_233702058.1, 208 aa)
Not found in this genome: PanE (COG1893), GadA (COG0076), aPPS (COG1701), CoaA (COG1072), PanK (COG5146), PoK (COG1829), CAB4 (COG1019)

Pathway or system: Pantothenate/CoA biosynthesis.
